Regulon: Zosma37g00200 targets (part 1 of 2)
Species: Zostera marina
Database: PlantRegMap
Method: promoter scan with the factor's binding motif, no further support

Genes with the motif in their promoter (2813):
Zosma34g00740, Zosma37g01260, Zosma4g00160, Zosma30g00450, Zosma41g00180, Zosma1g01500, Zosma537g00050, Zosma15g00460, Zosma54g00670, Zosma95g00310, Zosma85g00550, Zosma395g00020, Zosma20g00530, Zosma393g00190, Zosma98g00180, Zosma193g00480, Zosma291g00080, Zosma137g00220, Zosma25g00700, Zosma5g02620, Zosma261g00040, Zosma246g00370, Zosma85g00380, Zosma38g00930, Zosma8g01130,
Zosma74g00210, Zosma25g01720, Zosma65g00800, Zosma5g02380, Zosma107g00450, Zosma139g00140, Zosma19g00150, Zosma225g00110, Zosma1g01700, Zosma12g00740, Zosma192g00080, Zosma14g00780, Zosma14g01480, Zosma42g01020, Zosma169g00490, Zosma339g00080, Zosma165g00420, Zosma18g01180, Zosma490g00010, Zosma71g00170, Zosma170g00070, Zosma44g00950, Zosma97g00780, Zosma5g00760, Zosma350g00100,
Zosma153g00260, Zosma21g00470, Zosma27g01090, Zosma78g00980, Zosma292g00110, Zosma25g00030, Zosma58g00400, Zosma166g00650, Zosma425g00040, Zosma46g00480, Zosma320g00100, Zosma376g00110, Zosma50g00430, Zosma43g00070, Zosma112g00510, Zosma28g00090, Zosma249g00140, Zosma159g00400, Zosma243g00080, Zosma5g01730, Zosma5g01050, Zosma47g00500, Zosma3g00720, Zosma109g00230, Zosma43g00890,
Zosma410g00060, Zosma11g00010, Zosma92g00530, Zosma2g01000, Zosma68g00550, Zosma95g00180, Zosma33g00140, Zosma125g00690, Zosma35g00680, Zosma121g00160, Zosma162g00420, Zosma345g00140, Zosma31g00720, Zosma39g00180, Zosma25g00560, Zosma17g00370, Zosma96g00590, Zosma79g00620, Zosma94g00460, Zosma183g00020, Zosma60g00040, Zosma80g00070, Zosma52g00930, Zosma143g00090, Zosma177g00390,
Zosma59g00490, Zosma44g00340, Zosma66g00050, Zosma218g00240, Zosma9g00630, Zosma153g00300, Zosma77g00950, Zosma7g00120, Zosma195g00190, Zosma390g00060, Zosma1g02480, Zosma93g00560, Zosma49g00180, Zosma181g00360, Zosma89g00250, Zosma27g01190, Zosma78g00670, Zosma21g00130, Zosma767g00010, Zosma53g00690, Zosma383g00030, Zosma41g01060, Zosma10g00150, Zosma207g00110, Zosma101g00440,
Zosma31g00670, Zosma381g00040, Zosma13g01020, Zosma24g00330, Zosma226g00340, Zosma4g01550, Zosma2g01790, Zosma8g00830, Zosma146g00560, Zosma114g00710, Zosma251g00080, Zosma397g00080, Zosma59g00280, Zosma183g00100, Zosma156g00050, Zosma25g00480, Zosma85g01200, Zosma1g02760, Zosma7g01790, Zosma56g01040, Zosma76g00330, Zosma99g00660, Zosma22g01240, Zosma116g00750, Zosma30g00470,
Zosma14g01360, Zosma5g02480, Zosma1g01650, Zosma59g00120, Zosma19g01120, Zosma1g03240, Zosma124g00100, Zosma87g00570, Zosma1g03060, Zosma6g00650, Zosma177g00230, Zosma486g00010, Zosma23g00050, Zosma99g00470, Zosma252g00040, Zosma106g00550, Zosma112g00530, Zosma31g01250, Zosma381g00060, Zosma230g00090, Zosma59g00440, Zosma8g01350, Zosma32g00930, Zosma57g00420, Zosma107g00240,
Zosma109g00270, Zosma2g02100, Zosma56g00230, Zosma439g00010, Zosma81g00660, Zosma189g00550, Zosma37g00160, Zosma2g01450, Zosma278g00040, Zosma28g00950, Zosma177g00300, Zosma37g00900, Zosma14g01860, Zosma113g00280, Zosma2g02780, Zosma187g00070, Zosma194g00040, Zosma33g00460, Zosma452g00190, Zosma24g00780, Zosma85g00220, Zosma2g02790, Zosma59g00530, Zosma248g00470, Zosma35g00400,
Zosma72g00750, Zosma106g00130, Zosma4g00820, Zosma262g00010, Zosma86g00120, Zosma98g00170, Zosma204g00010, Zosma148g00360, Zosma2g03180, Zosma4g00120, Zosma223g00200, Zosma10g00880, Zosma310g00160, Zosma30g00480, Zosma60g00380, Zosma58g00140, Zosma192g00180, Zosma133g00460, Zosma150g00060, Zosma206g00090, Zosma41g00140, Zosma29g00440, Zosma75g00720, Zosma34g00440, Zosma4g01420,
Zosma14g00420, Zosma70g00670, Zosma18g01220, Zosma48g00480, Zosma5g03030, Zosma366g00070, Zosma70g00410, Zosma240g00160, Zosma2g01440, Zosma27g00340, Zosma106g00490, Zosma518g00020, Zosma264g00190, Zosma69g00150, Zosma1g02260, Zosma86g00370, Zosma194g00180, Zosma78g00450, Zosma92g00490, Zosma43g00780, Zosma4g00660, Zosma103g00390, Zosma513g00040, Zosma11g00170, Zosma179g00230,
Zosma8g00300, Zosma279g00130, Zosma15g01350, Zosma155g00430, Zosma35g00800, Zosma374g00180, Zosma121g00080, Zosma251g00130, Zosma103g00730, Zosma37g00800, Zosma236g00020, Zosma121g00770, Zosma155g00460, Zosma6g00110, Zosma185g00570, Zosma115g00310, Zosma778g00030, Zosma270g00110, Zosma499g00010, Zosma74g01130, Zosma200g00190, Zosma32g00460, Zosma110g00240, Zosma50g00130, Zosma77g00030,
Zosma126g00020, Zosma38g00410, Zosma169g00450, Zosma56g00790, Zosma129g00180, Zosma298g00060, Zosma92g00160, Zosma14g01050, Zosma78g00840, Zosma264g00020, Zosma30g00840, Zosma97g00450, Zosma177g00310, Zosma69g01010, Zosma57g00740, Zosma89g00310, Zosma91g00540, Zosma267g00250, Zosma129g00070, Zosma69g00030, Zosma103g00250, Zosma224g00240, Zosma16g01440, Zosma290g00160, Zosma28g00060,
Zosma265g00330, Zosma49g00230, Zosma27g00460, Zosma2g01370, Zosma338g00090, Zosma24g01190, Zosma26g00560, Zosma7g00200, Zosma183g00350, Zosma116g00120, Zosma134g00200, Zosma22g00900, Zosma49g01000, Zosma165g00090, Zosma136g00310, Zosma50g00840, Zosma185g00440, Zosma15g00850, Zosma93g00240, Zosma97g00020, Zosma1g02280, Zosma33g00520, Zosma239g00110, Zosma32g00150, Zosma418g00020,
Zosma125g00150, Zosma63g00650, Zosma5g00370, Zosma42g00900, Zosma18g00910, Zosma1g00870, Zosma16g01080, Zosma223g00430, Zosma135g00250, Zosma29g00490, Zosma40g00580, Zosma113g00510, Zosma6g00600, Zosma67g00600, Zosma26g00230, Zosma166g00750, Zosma188g00150, Zosma202g00110, Zosma28g00270, Zosma265g00140, Zosma452g00040, Zosma249g00070, Zosma143g00050, Zosma53g00700, Zosma50g00760,
Zosma767g00030, Zosma40g00670, Zosma15g01460, Zosma4g01000, Zosma10g01240, Zosma57g00160, Zosma99g00710, Zosma27g00780, Zosma68g00590, Zosma287g00290, Zosma55g00630, Zosma34g00930, Zosma67g00290, Zosma131g00120, Zosma113g00360, Zosma5g02160, Zosma15g01320, Zosma234g00260, Zosma66g00070, Zosma137g00100, Zosma532g00010, Zosma23g00660, Zosma49g00330, Zosma92g00810, Zosma98g00290,
Zosma28g01090, Zosma75g00380, Zosma25g00180, Zosma10g00570, Zosma5g02140, Zosma8124g00010, Zosma120g00730, Zosma135g00100, Zosma212g00090, Zosma52g01190, Zosma196g00120, Zosma65g00870, Zosma6g00680, Zosma38g00660, Zosma78g00460, Zosma83g00410, Zosma48g00790, Zosma74g01120, Zosma111g00250, Zosma287g00080, Zosma222g00130, Zosma88g00160, Zosma214g00290, Zosma42g00730, Zosma128g00240,
Zosma181g00050, Zosma118g00330, Zosma323g00180, Zosma50g00060, Zosma25g00840, Zosma68g00840, Zosma2g00870, Zosma293g00080, Zosma282g00020, Zosma32g00530, Zosma4g00940, Zosma84g00230, Zosma37g01290, Zosma181g00220, Zosma291g00190, Zosma207g00180, Zosma388g00040, Zosma15g00360, Zosma721g00040, Zosma248g00370, Zosma43g00220, Zosma103g00640, Zosma93g00910, Zosma291g00170, Zosma260g00040,
Zosma76g00830, Zosma5g00310, Zosma221g00180, Zosma57g00410, Zosma258g00130, Zosma7g01850, Zosma14g00880, Zosma27g00500, Zosma6g01840, Zosma179g00190, Zosma353g00070, Zosma88g00770, Zosma182g00060, Zosma10g01190, Zosma22g00690, Zosma28g00920, Zosma113g00030, Zosma376g00070, Zosma16g00850, Zosma6g00340, Zosma64g00560, Zosma37g00650, Zosma44g01580, Zosma105g00160, Zosma330g00010,
Zosma379g00080, Zosma240g00230, Zosma42g00420, Zosma49g00720, Zosma80g00060, Zosma1g01490, Zosma82g00200, Zosma72g00700, Zosma65g00310, Zosma185g00620, Zosma234g00300, Zosma89g00360, Zosma135g00450, Zosma237g00150, Zosma306g00170, Zosma124g00260, Zosma407g00010, Zosma5g00360, Zosma77g00400, Zosma37g00370, Zosma26g00820, Zosma56g00110, Zosma23g00680, Zosma81g00510, Zosma70g00470,
Zosma42g00590, Zosma148g00300, Zosma114g00100, Zosma10g01710, Zosma228g00070, Zosma349g00010, Zosma184g00160, Zosma264g00120, Zosma21g00260, Zosma146g00100, Zosma18g00780, Zosma241g00280, Zosma4g00410, Zosma54g00440, Zosma129g00340, Zosma14g00090, Zosma58g00530, Zosma30g00660, Zosma20g00960, Zosma188g00120, Zosma97g00770, Zosma10g00120, Zosma445g00030, Zosma15g00350, Zosma674g00020,
Zosma50g01080, Zosma92g00340, Zosma64g00670, Zosma4g00240, Zosma292g00260, Zosma4g01290, Zosma115g00040, Zosma1g00490, Zosma107g00410, Zosma1109g00020, Zosma74g01170, Zosma6g00390, Zosma125g00040, Zosma77g00900, Zosma160g00090, Zosma250g00120, Zosma171g00210, Zosma2g00860, Zosma11g00270, Zosma49g00080, Zosma108g00210, Zosma112g00280, Zosma366g00140, Zosma59g00250, Zosma91g00370,
Zosma331g00030, Zosma29g00080, Zosma1249g00030, Zosma357g00070, Zosma64g00480, Zosma476g00020, Zosma30g00700, Zosma226g00200, Zosma97g00380, Zosma463g00040, Zosma135g00170, Zosma55g00620, Zosma374g00100, Zosma137g00090, Zosma45g00730, Zosma174g00370, Zosma138g00140, Zosma203g00100, Zosma331g00100, Zosma93g00320, Zosma5g01710, Zosma20g01260, Zosma1g00860, Zosma162g00250, Zosma26g00160,
Zosma118g00400, Zosma8g00530, Zosma11g00210, Zosma179g00040, Zosma76g00080, Zosma281g00120, Zosma118g00580, Zosma122g00870, Zosma117g00270, Zosma548g00090, Zosma8g01620, Zosma26g01400, Zosma127g00120, Zosma112g00180, Zosma2g03640, Zosma96g00250, Zosma26g00480, Zosma2195g00010, Zosma30g00370, Zosma52g00180, Zosma37g00080, Zosma48g00030, Zosma114g00960, Zosma342g00120, Zosma440g00100,
Zosma186g00280, Zosma37g00050, Zosma15g00890, Zosma287g00270, Zosma25g01420, Zosma56g01030, Zosma146g00190, Zosma303g00140, Zosma111g00390, Zosma3g01100, Zosma87g00680, Zosma72g00690, Zosma68g00330, Zosma60g00340, Zosma175g00490, Zosma70g00100, Zosma77g00450, Zosma39g00660, Zosma25g00320, Zosma181g00270, Zosma16g00060, Zosma125g00220, Zosma18g01320, Zosma114g01090, Zosma138g00020,
Zosma69g00880, Zosma32g00140, Zosma5g00810, Zosma165g00230, Zosma159g00340, Zosma74g00070, Zosma35g00820, Zosma623g00030, Zosma259g00110, Zosma117g00900, Zosma2g01990, Zosma72g00070, Zosma29g01550, Zosma99g00020, Zosma42g00350, Zosma342g00140, Zosma307g00100, Zosma29g01110, Zosma113g00200, Zosma13g00630, Zosma123g00710, Zosma2g03240, Zosma10g01750, Zosma52g00410, Zosma44g01180,
Zosma118g00350, Zosma36g00690, Zosma101g00110, Zosma41g00580, Zosma170g00380, Zosma438g00030, Zosma129g00290, Zosma1g00110, Zosma119g00210, Zosma109g00130, Zosma205g00050, Zosma23g00930, Zosma111g00240, Zosma18g00680, Zosma20g00270, Zosma97g00440, Zosma231g00200, Zosma101g00600, Zosma6g01130, Zosma6g01700, Zosma156g00060, Zosma545g00060, Zosma68g00240, Zosma318g00120, Zosma76g00670,
Zosma52g01380, Zosma32g00490, Zosma111g00450, Zosma15g01490, Zosma60g00470, Zosma3g02030, Zosma548g00060, Zosma29g00970, Zosma198g00280, Zosma60g00620, Zosma123g00400, Zosma111g00430, Zosma548g00070, Zosma235g00040, Zosma14g00680, Zosma32g00210, Zosma467g00070, Zosma35g00210, Zosma303g00050, Zosma79g00530, Zosma84g00110, Zosma56g00330, Zosma158g00050, Zosma68g00870, Zosma34g00950,
Zosma25g01010, Zosma171g00030, Zosma180g00220, Zosma181g00320, Zosma136g00360, Zosma82g00700, Zosma17g00980, Zosma157g00210, Zosma65g00720, Zosma34g00090, Zosma172g00460, Zosma120g00360, Zosma101g00830, Zosma192g00070, Zosma79g00090, Zosma27g00880, Zosma135g00210, Zosma38g00230, Zosma86g00310, Zosma76g00510, Zosma112g00330, Zosma33g00130, Zosma69g00160, Zosma9g01160, Zosma93g00210,
Zosma111g00330, Zosma189g00480, Zosma89g01020, Zosma78g00680, Zosma69g01000, Zosma209g00420, Zosma152g00180, Zosma5g02350, Zosma16g01700, Zosma26g01080, Zosma24g01320, Zosma91g00040, Zosma148g00200, Zosma113g00490, Zosma20g01110, Zosma14g00790, Zosma136g00370, Zosma87g00980, Zosma98g00210, Zosma59g00670, Zosma287g00090, Zosma181g00250, Zosma218g00010, Zosma122g00510, Zosma41g00910,
Zosma54g00880, Zosma623g00040, Zosma251g00300, Zosma36g00720, Zosma17g00360, Zosma244g00080, Zosma5g02030, Zosma103g00400, Zosma142g00120, Zosma7g00280, Zosma150g00240, Zosma76g00270, Zosma2g00980, Zosma2g00520, Zosma114g00560, Zosma605g00040, Zosma224g00080, Zosma94g00170, Zosma10g00730, Zosma125g00160, Zosma65g00360, Zosma10g01630, Zosma4g01680, Zosma38g00910, Zosma112g00290,
Zosma196g00150, Zosma223g00330, Zosma4g01300, Zosma110g00250, Zosma72g00640, Zosma52g00440, Zosma65g00610, Zosma52g01050, Zosma2g03340, Zosma23g01020, Zosma208g00170, Zosma113g00470, Zosma193g00530, Zosma36g00730, Zosma222g00330, Zosma201g00180, Zosma24g00160, Zosma40g00370, Zosma6g00330, Zosma530g00030, Zosma82g00220, Zosma138g00110, Zosma460g00050, Zosma240g00210, Zosma20g00510,
Zosma77g00890, Zosma21g00010, Zosma268g00040, Zosma54g00990, Zosma273g00160, Zosma156g00110, Zosma1g00120, Zosma120g00690, Zosma27g00110, Zosma207g00010, Zosma23g00890, Zosma64g00740, Zosma153g00080, Zosma8g00040, Zosma64g00380, Zosma185g00160, Zosma482g00010, Zosma81g00140, Zosma148g00190, Zosma6g01740, Zosma42g00600, Zosma41g01040, Zosma224g00190, Zosma87g00560, Zosma53g00980,
Zosma48g00250, Zosma101g00070, Zosma105g00480, Zosma85g00840, Zosma68g00860, Zosma2g01590, Zosma277g00100, Zosma12g00340, Zosma14g00030, Zosma9g01270, Zosma573g00040, Zosma3g00650, Zosma203g00340, Zosma104g00140, Zosma81g01230, Zosma34g01030, Zosma65g01050, Zosma241g00360, Zosma74g01110, Zosma3g00820, Zosma60g00330, Zosma7g00270, Zosma169g00510, Zosma125g00310, Zosma157g00200,
Zosma55g00170, Zosma203g00060, Zosma10g01380, Zosma327g00040, Zosma1g02670, Zosma149g00130, Zosma25g00250, Zosma287g00130, Zosma381g00030, Zosma159g00420, Zosma2g03320, Zosma20g00760, Zosma212g00120, Zosma224g00350, Zosma87g00120, Zosma3g01480, Zosma16g00920, Zosma41g00350, Zosma87g01080, Zosma237g00100, Zosma267g00290, Zosma95g00490, Zosma170g00110, Zosma120g00590, Zosma162g00480,
Zosma1176g00020, Zosma265g00240, Zosma111g00050, Zosma44g00260, Zosma11g00390, Zosma116g00610, Zosma27g01030, Zosma32g00620, Zosma85g00230, Zosma7g00060, Zosma186g00090, Zosma14g01490, Zosma178g00390, Zosma31g00230, Zosma22g01270, Zosma42g01320, Zosma5g02910, Zosma162g00010, Zosma76g00940, Zosma179g00220, Zosma56g00680, Zosma198g00140, Zosma121g00600, Zosma323g00150, Zosma114g00890,
Zosma30g00010, Zosma427g00150, Zosma16g01670, Zosma145g00200, Zosma57g00430, Zosma230g00100, Zosma54g01010, Zosma166g00570, Zosma56g00780, Zosma23g01160, Zosma170g00320, Zosma78g00360, Zosma221g00360, Zosma65g00030, Zosma10g00410, Zosma214g00010, Zosma81g00930, Zosma100g00330, Zosma58g00130, Zosma401g00150, Zosma42g00890, Zosma319g00050, Zosma558g00050, Zosma189g00060, Zosma196g00360,
Zosma74g01000, Zosma53g00490, Zosma2g01330, Zosma12g00360, Zosma4g01250, Zosma38g00900, Zosma186g00200, Zosma193g00100, Zosma41g01230, Zosma89g00690, Zosma89g00680, Zosma39g00120, Zosma63g00180, Zosma37g00340, Zosma310g00130, Zosma264g00200, Zosma135g00330, Zosma56g00700, Zosma30g00360, Zosma278g00020, Zosma98g00200, Zosma408g00140, Zosma335g00030, Zosma13g00870, Zosma16g01660,
Zosma133g00530, Zosma291g00140, Zosma425g00010, Zosma188g00190, Zosma36g00140, Zosma22g01180, Zosma14g00570, Zosma138g00100, Zosma19g00390, Zosma5g02290, Zosma125g00500, Zosma2g02630, Zosma146g00330, Zosma408g00150, Zosma266g00020, Zosma93g00860, Zosma50g00330, Zosma70g00720, Zosma179g00080, Zosma41g01020, Zosma31g01120, Zosma56g01150, Zosma43g00470, Zosma231g00210, Zosma202g00150,
Zosma85g00530, Zosma18g00290, Zosma192g00230, Zosma18g00160, Zosma265g00160, Zosma87g00770, Zosma166g00370, Zosma122g00290, Zosma294g00040, Zosma25g01440, Zosma135g00260, Zosma121g00100, Zosma117g00670, Zosma129g00110, Zosma303g00150, Zosma265g00220, Zosma261g00010, Zosma30g00880, Zosma357g00050, Zosma188g00200, Zosma310g00170, Zosma189g00440, Zosma235g00080, Zosma78g00070, Zosma50g00030,
Zosma107g00740, Zosma1g01160, Zosma239g00270, Zosma360g00070, Zosma48g00120, Zosma6g02300, Zosma24g00240, Zosma91g00620, Zosma116g00190, Zosma34g01330, Zosma105g00770, Zosma20g00780, Zosma68g00190, Zosma83g00520, Zosma5g02050, Zosma12g01000, Zosma91g00750, Zosma11g01260, Zosma340g00080, Zosma353g00110, Zosma20g00050, Zosma1g03910, Zosma203g00300, Zosma196g00090, Zosma8g01770,
Zosma356g00080, Zosma537g00060, Zosma70g00680, Zosma65g00600, Zosma342g00260, Zosma366g00040, Zosma12g00560, Zosma34g01090, Zosma114g00700, Zosma281g00100, Zosma5g02940, Zosma82g00590, Zosma235g00150, Zosma14g00990, Zosma14g01290, Zosma160g00150, Zosma573g00070, Zosma86g00210, Zosma132g00570, Zosma5g02250, Zosma5g00540, Zosma25g00870, Zosma77g00270, Zosma193g00230, Zosma108g00370,
Zosma50g00050, Zosma339g00020, Zosma201g00070, Zosma30g00120, Zosma124g00290, Zosma65g00300, Zosma129g00120, Zosma37g00780, Zosma74g00120, Zosma101g00560, Zosma38g00990, Zosma163g00250, Zosma43g00410, Zosma562g00030, Zosma137g00230, Zosma105g00630, Zosma487g00040, Zosma17g00640, Zosma1g02110, Zosma234g00090, Zosma85g00780, Zosma4g00480, Zosma6g01140, Zosma180g00180, Zosma277g00170,
Zosma82g00340, Zosma70g00690, Zosma20g01360, Zosma56g01300, Zosma110g00280, Zosma50g00310, Zosma56g01230, Zosma288g00250, Zosma223g00210, Zosma7g00530, Zosma62g00320, Zosma44g01380, Zosma9g00110, Zosma9g01240, Zosma522g00040, Zosma40g00600, Zosma180g00120, Zosma56g00520, Zosma5g00340, Zosma33g00850, Zosma179g00210, Zosma42g00700, Zosma101g00310, Zosma397g00110, Zosma79g00110,
Zosma23g01010, Zosma192g00030, Zosma98g00090, Zosma2g00110, Zosma5g01720, Zosma93g00380, Zosma427g00020, Zosma5g01580, Zosma1g03270, Zosma114g00170, Zosma13g00400, Zosma304g00110, Zosma439g00020, Zosma63g00200, Zosma81g00750, Zosma223g00410, Zosma92g00310, Zosma135g00110, Zosma86g00510, Zosma5g02400, Zosma129g00050, Zosma53g00170, Zosma174g00300, Zosma13g01250, Zosma30g00060,
Zosma176g00380, Zosma19g00460, Zosma22g00220, Zosma2g02720, Zosma5g00490, Zosma192g00100, Zosma129g00060, Zosma164g00130, Zosma21g00480, Zosma230g00140, Zosma84g00280, Zosma166g00760, Zosma193g00170, Zosma79g00360, Zosma72g00050, Zosma38g01390, Zosma4g01080, Zosma107g00550, Zosma137g00030, Zosma108g00360, Zosma82g00300, Zosma44g01460, Zosma35g00420, Zosma168g00100, Zosma5g02310,
Zosma56g00660, Zosma164g00140, Zosma93g00500, Zosma87g00510, Zosma17g00650, Zosma227g00010, Zosma147g00340, Zosma8g00020, Zosma35g00360, Zosma235g00090, Zosma139g00200, Zosma9g01170, Zosma10g01250, Zosma34g01340, Zosma85g01120, Zosma38g00210, Zosma373g00130, Zosma14g00200, Zosma24g00620, Zosma22g01400, Zosma82g00260, Zosma14g00690, Zosma45g00310, Zosma79g00100, Zosma42g01180,
Zosma170g00340, Zosma97g00890, Zosma320g00070, Zosma127g00270, Zosma339g00090, Zosma82g00880, Zosma11g00700, Zosma37g00100, Zosma182g00080, Zosma161g00350, Zosma291g00130, Zosma5g01520, Zosma46g00180, Zosma4g01610, Zosma69g00110, Zosma66g00730, Zosma383g00040, Zosma28g00080, Zosma220g00060, Zosma17g01270, Zosma133g00730, Zosma116g00810, Zosma99g00350, Zosma6g01380, Zosma113g00140,
Zosma4g01270, Zosma287g00190, Zosma146g00660, Zosma226g00230, Zosma63g00690, Zosma169g00170, Zosma4g00930, Zosma137g00160, Zosma345g00200, Zosma49g01080, Zosma5g02900, Zosma214g00400, Zosma122g00530, Zosma98g00080, Zosma37g00680, Zosma80g00220, Zosma43g00770, Zosma38g00610, Zosma181g00060, Zosma150g00140, Zosma53g00810, Zosma48g00470, Zosma397g00010, Zosma7g01460, Zosma1g01600,
Zosma18g01290, Zosma132g00300, Zosma57g00400, Zosma41g00100, Zosma4g01700, Zosma440g00120, Zosma118g00290, Zosma241g00090, Zosma167g00180, Zosma164g00320, Zosma176g00320, Zosma107g00610, Zosma198g00100, Zosma452g00080, Zosma75g00390, Zosma75g00070, Zosma54g00100, Zosma144g00050, Zosma49g00500, Zosma192g00110, Zosma70g00620, Zosma121g00310, Zosma200g00200, Zosma37g01270, Zosma2g03230,
Zosma192g00170, Zosma291g00090, Zosma54g00070, Zosma160g00280, Zosma2g02620, Zosma149g00100, Zosma41g00040, Zosma52g01200, Zosma86g00200, Zosma294g00130, Zosma280g00010, Zosma1g02740, Zosma94g00470, Zosma4g00650, Zosma230g00220, Zosma187g00220, Zosma258g00250, Zosma158g00110, Zosma383g00080, Zosma6g01900, Zosma83g00260, Zosma172g00190, Zosma145g00140, Zosma294g00050, Zosma400g00040,
Zosma3g01960, Zosma323g00130, Zosma41g00680, Zosma96g00690, Zosma79g00350, Zosma342g00100, Zosma281g00150, Zosma33g01240, Zosma241g00210, Zosma153g00160, Zosma31g01130, Zosma98g00530, Zosma29g00870, Zosma206g00030, Zosma2g01010, Zosma107g00050, Zosma94g00030, Zosma193g00520, Zosma10g01560, Zosma345g00110, Zosma1g02270, Zosma17g01210, Zosma81g00320, Zosma144g00220, Zosma113g00260,
Zosma61g00010, Zosma11g01250, Zosma425g00200, Zosma4g01280, Zosma312g00030, Zosma16g01010, Zosma148g00230, Zosma65g00840, Zosma474g00080, Zosma3g01450, Zosma166g00620, Zosma14g01060, Zosma108g00250, Zosma303g00110, Zosma81g00900, Zosma104g00210, Zosma3g00600, Zosma67g00030, Zosma107g00350, Zosma162g00450, Zosma237g00240, Zosma215g00220, Zosma345g00240, Zosma277g00060, Zosma162g00210,
Zosma215g00300, Zosma29g00600, Zosma98g00360, Zosma56g00460, Zosma52g01060, Zosma16g00560, Zosma118g00240, Zosma37g01340, Zosma33g00610, Zosma29g00320, Zosma37g00700, Zosma2g00260, Zosma256g00130, Zosma85g01030, Zosma26g00410, Zosma9g00910, Zosma71g00040, Zosma64g00880, Zosma96g00140, Zosma258g00040, Zosma22g01130, Zosma120g00030, Zosma28g00280, Zosma89g00410, Zosma1g02030,
Zosma4g02060, Zosma120g00600, Zosma81g00350, Zosma25g01430, Zosma340g00120, Zosma92g00320, Zosma15g01270, Zosma122g00680, Zosma113g00010, Zosma353g00040, Zosma356g00110, Zosma43g00720, Zosma314g00030, Zosma26g01370, Zosma48g00230, Zosma57g00490, Zosma32g00920, Zosma222g00090, Zosma176g00160, Zosma149g00380, Zosma5g02570, Zosma230g00120, Zosma82g00940, Zosma42g00710, Zosma198g00130,
Zosma203g00040, Zosma27g00840, Zosma8g01440, Zosma45g00640, Zosma238g00090, Zosma36g00110, Zosma14g00820, Zosma13g01050, Zosma195g00060, Zosma109g00540, Zosma202g00520, Zosma3g01660, Zosma61g00070, Zosma319g00030, Zosma730g00030, Zosma201g00060, Zosma170g00040, Zosma25g01390, Zosma381g00070, Zosma310g00110, Zosma14g00980, Zosma125g00670, Zosma29g00540, Zosma161g00870, Zosma63g00660,
Zosma219g00010, Zosma189g00220, Zosma2g03270, Zosma31g00870, Zosma37g00350, Zosma450g00070, Zosma107g00820, Zosma18g00110, Zosma91g00560, Zosma133g00270, Zosma425g00190, Zosma46g00590, Zosma61g00050, Zosma264g00240, Zosma234g00070, Zosma24g00560, Zosma18g01000, Zosma48g00780, Zosma103g00430, Zosma27g00190, Zosma146g00140, Zosma307g00280, Zosma141g00270, Zosma49g00410, Zosma153g00170,
Zosma82g00390, Zosma60g00310, Zosma287g00150, Zosma65g00770, Zosma223g00340, Zosma36g00860, Zosma97g00930, Zosma353g00090, Zosma82g00210, Zosma28g01070, Zosma16g00370, Zosma64g00890, Zosma6818g00010, Zosma72g00170, Zosma452g00120, Zosma33g00100, Zosma34g01230, Zosma5g00770, Zosma118g00340, Zosma173g00090, Zosma49g00940, Zosma52g00680, Zosma22g01170, Zosma136g00280, Zosma85g01160
